Glycogen biosynthesis in Mycolicibacterium hippocampi

Class: Glycan biosynthesis. Proteins placed by automatic annotation (unreviewed entries).

Member: glucose-1-phosphate adenylyltransferase (EC 2.7.7.27). Genes: glgC (MHIP_50910, A0A7I9ZVB4), glgC (HLY00_5719, A0A850PGT5)
  alpha-D-glucose 1-phosphate + ATP + H(+) = ADP-alpha-D-glucose + diphosphate [RHEA:12120]
Member: maltokinase (EC 2.7.1.175). Genes: mak (MHIP_06380, A0A7I9ZGM0), HLY00_1033 (A0A850PS32)
  D-maltose + ATP = alpha-maltose 1-phosphate + ADP + H(+) [RHEA:31915]
Other members. Genes: glgB (MHIP_49290, A0A7I9ZUP2), glgB (HLY00_4921, A0A850PE67)
